Pathway: beta-Lactam resistance - Methylorubrum zatmanii
KEGG pathway mza01501
Organism: Methylorubrum zatmanii (Prokaryotes > Bacteria > Alphaproteobacteria > Methylorubrum)
Derived from the reference map by orthology, which does not show that the pathway is active here.
Class: Human Diseases > Drug resistance: antimicrobial

[Interactions and regulation (reference wiring, genes placed by orthology)]
B2G69_15045 [ampC] inhibits beta-Lactam antibiotics.
beta-Lactam antibiotics inhibits B2G69_00220 [mrcA] group (B2G69_00220 [mrcA], B2G69_05865 [mrcA], B2G69_10295 [mrcA], B2G69_11625 [mrcA], B2G69_13505 [mrcA]), B2G69_05160 [ftsI] and the complex of B2G69_00940 [acrB] group (B2G69_00940 [acrB], B2G69_01075 [acrB], B2G69_01505 [acrB], B2G69_09220 [acrB], B2G69_12960 [acrB], B2G69_24185 [acrB], B2G69_25075 [acrB]) + B2G69_00945 [acrA] group (B2G69_00945 [acrA], B2G69_01070 [acrA], B2G69_01500 [acrA], B2G69_09215 [acrA], B2G69_12965 [acrA], B2G69_24190 [acrA], B2G69_25080 [acrA]) + B2G69_05460 [tolC]/B2G69_20045 [oprM].
beta-Lactam antibiotics indirectly activates B2G69_02095 [ampG] and B2G69_03290 [oppA]/B2G69_03295 [oppB]/B2G69_03300 [oppC].
B2G69_03290 [oppA]/B2G69_03295 [oppB]/B2G69_03300 [oppC] indirectly activates B2G69_24550 [nagZ].
B2G69_02095 [ampG] indirectly activates B2G69_24550 [nagZ].

[Genes]
B2G69_02095: MFS transporter [K08218]
B2G69_24550: beta-N-acetylhexosaminidase [K01207; EC 3.2.1.52]
B2G69_15045: class C beta-lactamase [K01467; EC 3.5.2.6]
B2G69_03290: ABC transporter substrate-binding protein [K15580]
B2G69_03295: ABC transporter [K15581]
B2G69_03300: peptide ABC transporter permease [K15582]
B2G69_00945: efflux transporter periplasmic adaptor subunit [K03585]
B2G69_01070: efflux transporter periplasmic adaptor subunit [K03585]
B2G69_01500: efflux transporter periplasmic adaptor subunit [K03585]
B2G69_09215: efflux transporter periplasmic adaptor subunit [K03585]
B2G69_12965: efflux transporter periplasmic adaptor subunit [K03585]
B2G69_24190: efflux transporter periplasmic adaptor subunit [K03585]
B2G69_25080: efflux transporter periplasmic adaptor subunit [K03585]
B2G69_00940: RND transporter [K18138]
B2G69_01075: RND transporter [K18138]
B2G69_01505: ABC transporter permease [K18138]
B2G69_09220: ABC transporter permease [K18138]
B2G69_12960: RND transporter [K18138]
B2G69_24185: multidrug efflux RND transporter permease subunit [K18138]
B2G69_25075: multidrug efflux RND transporter permease subunit [K18138]
B2G69_20045: RND transporter [K18139]
B2G69_05460: channel protein TolC [K12340]
B2G69_00220: penicillin-binding protein [K05366; EC 2.4.99.28, 3.4.16.4]
B2G69_05865: penicillin-binding protein [K05366; EC 2.4.99.28, 3.4.16.4]
B2G69_10295: penicillin-binding protein [K05366; EC 2.4.99.28, 3.4.16.4]
B2G69_11625: penicillin-binding protein [K05366; EC 2.4.99.28, 3.4.16.4]
B2G69_13505: glycosyl transferase [K05366; EC 2.4.99.28, 3.4.16.4]
B2G69_05160: penicillin-binding protein [K03587; EC 3.4.16.4]
